methylsalicylate biosynthesis

Organism: Spirodela polyrhiza
Source: SpirodelaCyc enzyme list, placed on PMN pathways by enzyme name (computationally predicted pathway/genome database)

Reactions in order:
1. S-adenosyl-L-methionine + salicylate => methylsalicylate + S-adenosyl-L-homocysteine (EC 2.1.1.274; RXN-6723)
   enzyme: salicylate 1-O-methyltransferase, encoded by SPIPO0G0021300, SPIPO27G0011200

Genes (2): SPIPO0G0021300, SPIPO27G0011200

Identifier: PWY18C3-22
Pathway class: Salicylate Biosynthesis
Linked pathways: methylsalicylate -> methylsalicylate degradation -> phenylpropanoid volatiles glycoconjugation (tomato); salicylate -> salicylate biosynthesis II
Expected taxonomic range: Magnoliopsida
Expected taxonomic range: Magnoliopsida
References: PMID 9881368, 24692651, 23955880, 26197563, 16222805, 11960742, 20462477, 23383981, 12921438, 8880210, 17810266, 15283665, 17904410, 17916738, 17916698, 19131332, 21311035, 20070566, 20059742

Summary (from the reference record of this pathway):
The organic volatile methylsalicylate is one of the more than 400 identified volatile organic compounds (VOCs) in plants detected so far [PMID 9881368] which play important roles in defining taste and aroma in fruits such as tomato [PMID 24692651]. But VOCs also represent compounds involved in plant defense through luring predators to plants preyed on by pests [PMID 23955880, 26197563, 16222805] and reproductive biology by attracting pollinators [PMID 11960742, 20462477, 23383981, 12921438]. Although hundreds of VOCs have been found in tomato, methylsalicylate belongs to the few aroma and flavor forming volatile compounds which are above the range of olfactory threshold perceivable by humans. Methylsalicylate is the principal compound (98%) found in essential oil of the perennial plant wintergreen (Gaultheria procumbens) and has been frequently used as food and medicinal additive claimed to have contributed to a drop in cardiovascular mortality in the United States. On the other side, methylsalicylate has also been under investigation because of potential poisoning effects on humans [PMID 8880210]. The catalyzing enzyme, i.e. salicylate 1-O-methyltransferase has been first characterized from Clarkia breweri which is also a member of a new methyltransferase family referred to as SABATH. Salicylate is known as an hormone that is involved in systemic disease resistant in plants, also referred to as systemic acquired resistance (SAR) [PMID 17810266, 15283665, 17904410] but growing evidence points to methylsalicylate as the transmitted signal [PMID 17916738, 17916698, 19131332, 21311035]. However, in order to initiate SAR methylsalicylate must be converted back to salicylate at the target location because in many cases O-methylester of plant hormones have been shown to be ineffective (see methylsalicylate degradation). In tomato, a cDNA encoding a salicylate O-methyltransferase (SAMT1) has been identified, cloned and expressed in E. coli and subsequently subjected to biochemical assays to determine catalytic properties of the enzyme [PMID 20070566]. It could be demonstrated that the SAMT1 encoded protein was very specific for salicylate forming methylsalicylate, hence acting as a salicylate 1-O-methyltransferase. This finding was confirmed by in vivo experiments with sense and antisense transgenic plants either producing significantly more methylsalicylate than control plants or significantly less of the methylsalicylate product [PMID 20070566]. In addition, silencing SAMT1 resulted in a higher infection rate by spider mites (Tetranychus urticae) in tomato because this plant pest became virtually undetectable for their predators. The switching-off of SAMT1 also made tomato plants more prone towards the root fungus Fusarium oxysporum indicating that SAMT1 and its encoded enzyme is able to interfere with direct and indirect plant defense reactions [PMID 20059742].
